Protein biosynthesis > translation initiation > Pre-Initiation Complex (PIC) module > eIF3 mRNA-to-PIC binding complex > component eIF3j
Allium sativum, MapMan bin assignment (PLAZA 5.0)

Identifier: 17.4.1.3.10
Parent bin: Protein biosynthesis > translation initiation > Pre-Initiation Complex (PIC) module > eIF3 mRNA-to-PIC binding complex

Genes assigned to this bin (2):
- Asa3G01456
- Asa7G07148
